L-arginine biosynthesis in Flavobacterium bomense

Class: Amino-acid biosynthesis. Proteins placed by automatic annotation (unreviewed entries).

Sub-pathway: N(2)-acetyl-L-ornithine from L-glutamate
Step 2 of 4: acetylglutamate kinase (EC 2.7.2.8). Genes: argB (EKL98_10825, A0A432CKW1)
  N-acetyl-L-glutamate + ATP = N-acetyl-L-glutamyl 5-phosphate + ADP [RHEA:14629]
Step 3 of 4: N-acetyl-gamma-glutamyl-phosphate reductase (EC 1.2.1.38). Genes: argC (EKL98_10795, A0A432CL01)
  N-acetyl-L-glutamate 5-semialdehyde + phosphate + NADP(+) = N-acetyl-L-glutamyl 5-phosphate + NADPH + H(+) [RHEA:21588]

Sub-pathway: carbamoyl phosphate from bicarbonate
Step 1 of 1: carbamoyl-phosphate synthase (glutamine-hydrolyzing) (EC 6.3.5.5). Genes: carA (EKL98_04310, A0A432CP44)
  hydrogencarbonate + L-glutamine + 2 ATP + H2O = carbamoyl phosphate + L-glutamate + 2 ADP + phosphate + 2 H(+) [RHEA:18633]
  L-glutamine + H2O = L-glutamate + NH4(+) [RHEA:15889]

Sub-pathway: L-arginine from L-ornithine and carbamoyl phosphate
Step 3 of 3: argininosuccinate lyase (EC 4.3.2.1). Genes: argH (EKL98_10835, A0A432CKY2)
  2-(N(omega)-L-arginino)succinate = fumarate + L-arginine [RHEA:24020]

Not placed at a step:
Member: N-succinylornithine carbamoyltransferase (EC 2.1.3.11). Genes: argF' (EKL98_10820, A0A432CKZ7)
  N(2)-succinyl-L-ornithine + carbamoyl phosphate = N(2)-succinyl-L-citrulline + phosphate + H(+) [RHEA:25884]
Other members. Genes: EKL98_10790 (A0A432CKX0)
